MapMan bin: Vesicle trafficking > post-Golgi trafficking > clathrin coated vesicle (CCV) machinery > AP-3 cargo adaptor complex > large subunit delta (AP3D)
Species: Solanum tuberosum
Database: MapMan bin assignment (PLAZA 5.0)
Identifier: 22.3.1.4.1
Parent bin: Vesicle trafficking > post-Golgi trafficking > clathrin coated vesicle (CCV) machinery > AP-3 cargo adaptor complex

Genes assigned to this bin (1):
- LOC102585437 (AP-3 complex subunit delta)
